Organism: Haliovirga abyssi IC12, genome GCF_030295325.1 (Fusobacteriota); 17 of 23 orthologous groups of one pathway present.

- AroGA, 3-deoxy-D-arabino-heptulosonate 7-phosphate (DAHP) synthase (COG2876; EC 2.5.1.54): RDY08_RS00630 (WP_307904512.1, 337 aa), RDY08_RS05125 (WP_307905361.1, 338 aa)
  D-erythrose 4-phosphate + phosphoenolpyruvate + H2O = 7-phospho-2-dehydro-3-deoxy-D-arabino-heptonate + phosphate
- AroB, 3-dehydroquinate synthetase (COG0337; EC 4.2.3.4): RDY08_RS05135 (WP_307905363.1, 659 aa)
  7-phospho-2-dehydro-3-deoxy-D-arabino-heptonate = 3-dehydroquinate + phosphate
- AroQ, 3-dehydroquinate dehydratase (COG0757; EC 4.2.1.10): RDY08_RS05415 (WP_307905416.1, 146 aa)
  3-dehydroquinate = 3-dehydroshikimate + H2O
- AroE, Shikimate 5-dehydrogenase (COG0169; EC 1.1.1.25): RDY08_RS00650 (WP_307904516.1, 283 aa)
  shikimate + NADP(+) = 3-dehydroshikimate + NADPH + H(+)
- AroK, Shikimate kinase (COG0703; EC 2.7.1.71): RDY08_RS05130 (WP_307905362.1, 171 aa)
  shikimate + ATP = 3-phosphoshikimate + ADP + H(+)
- AroA, 5-enolpyruvylshikimate-3-phosphate synthase (COG0128; EC 2.5.1.19): RDY08_RS06410 (WP_307903549.1, 426 aa)
  3-phosphoshikimate + phosphoenolpyruvate = 5-O-(1-carboxyvinyl)-3-phosphoshikimate + phosphate
- AroC, Chorismate synthase (COG0082; EC 4.2.3.5): RDY08_RS03995 (WP_307905137.1, 388 aa)
  5-O-(1-carboxyvinyl)-3-phosphoshikimate = chorismate + phosphate
- PheA, Chorismate mutase (COG1605; EC 5.4.99.5): RDY08_RS05065 (WP_307905349.1, 97 aa), RDY08_RS05790 (WP_307903429.1, 353 aa)
  chorismate = prephenate
- PheA2, Prephenate dehydratase (COG0077; EC 4.2.1.51): RDY08_RS05790 (WP_307903429.1, 353 aa)
  prephenate + H(+) = 3-phenylpyruvate + CO2 + H2O
- TyrA, Prephenate dehydrogenase (COG0287; EC 1.3.1.12): RDY08_RS06675 (WP_307903597.1, 365 aa)
  prephenate + NAD(+) = 3-(4-hydroxyphenyl)pyruvate + CO2 + NADH
- TrpE, Anthranilate/para-aminobenzoate synthases component I (COG0147): RDY08_RS04360 (WP_307905209.1, 462 aa), RDY08_RS04950 (WP_307905327.1, 490 aa)
- PabA, Anthranilate/para-aminobenzoate synthase component II (glutamine amidotransferase) (COG0512): RDY08_RS04370 (WP_307905211.1, 190 aa)
- TrpD, Anthranilate phosphoribosyltransferase glycosyltransferase domain (COG0547; EC 2.4.2.18): RDY08_RS04405 (WP_307905218.1, 337 aa)
  N-(5-phospho-beta-D-ribosyl)anthranilate + diphosphate = 5-phospho-alpha-D-ribose 1-diphosphate + anthranilate
- TrpF, Phosphoribosylanthranilate isomerase (COG0135; EC 5.3.1.24): RDY08_RS07385 (WP_307903729.1, 206 aa)
  N-(5-phospho-beta-D-ribosyl)anthranilate = 1-(2-carboxyphenylamino)-1-deoxy-D-ribulose 5-phosphate
- TrpC, Indole-3-glycerol phosphate synthase (COG0134; EC 4.1.1.48): RDY08_RS05425 (WP_307905418.1, 255 aa)
  1-(2-carboxyphenylamino)-1-deoxy-D-ribulose 5-phosphate + H(+) = (1S,2R)-1-C-(indol-3-yl)glycerol 3-phosphate + CO2 + H2O
- TrpA, Tryptophan synthase alpha chain (COG0159; EC 4.2.1.20): RDY08_RS06430 (WP_307903553.1, 265 aa)
  (1S,2R)-1-C-(indol-3-yl)glycerol 3-phosphate + L-serine = D-glyceraldehyde 3-phosphate + L-tryptophan + H2O
- TrpB, Tryptophan synthase beta chain (COG0133; EC 4.2.1.20): RDY08_RS06435 (WP_307903554.1, 393 aa)
  (1S,2R)-1-C-(indol-3-yl)glycerol 3-phosphate + L-serine = D-glyceraldehyde 3-phosphate + L-tryptophan + H2O
Not found in this genome: AroG1 (COG0722), AroG2 (COG3200), AroD (COG0710), AroK2 (COG1685), AroH (COG4401), TrpB2 (COG1350)

Pathway or system: Aromatic amino acid biosynthesis.
